Prephenate biosynthesis in Alteromonas australica

Class: Metabolic intermediate biosynthesis. Proteins placed by automatic annotation (unreviewed entries).

Sub-pathway: prephenate from chorismate
Step 1 of 1: chorismate mutase (EC 5.4.99.5); prephenate dehydratase (EC 4.2.1.51). Genes: pheA (EP13_06665, A0A075NUU1)
  chorismate = prephenate [RHEA:13897]
  prephenate + H(+) = 3-phenylpyruvate + CO2 + H2O [RHEA:21648]

Not placed at a step:
Other members. Genes: tyrA (EP13_06660, A0A075NY73)
